Organism: Hordeum vulgare
Source: MapMan bin assignment (PLAZA 5.0)

Genes assigned to this bin (3):
- Horvu_MOREX_7H01G224900
- Horvu_MOREX_6H01G475700
- Horvu_MOREX_3H01G267100

MapMan bin: External stimuli response > gravity > sensing and signalling > signalling protein factor (ARG1)
Identifier: 26.3.1.7
Parent bin: External stimuli response > gravity > sensing and signalling
